5-phospho-alpha-D-ribose 1-diphosphate biosynthesis in Corynebacterium yudongzhengii

Class: Metabolic intermediate biosynthesis. Proteins placed by automatic annotation (unreviewed entries).

Sub-pathway: 5-phospho-alpha-D-ribose 1-diphosphate from D-ribose 5-phosphate (route I)
Step 1 of 1: ribose-phosphate diphosphokinase (EC 2.7.6.1). Genes: prs (DF222_06250, A0A2U1T6S7)
  D-ribose 5-phosphate + ATP = 5-phospho-alpha-D-ribose 1-diphosphate + AMP + H(+) [RHEA:15609]
